Organism: Rattus norvegicus (translated from human by orthology)

Regulation collected from pathway and interaction resources:
- Tp53 (Cellular tumor antigen p53) regulates transcription of [this gene product] [HOCOMOCO, PAZAR, DoRothEA confidence C; PMID 21394211]
- Binding partners, no direction known: A0A0G2JXZ6 [HuRI, IntAct; PMID 27107012, 32296183]; A0A8I6GAS1 [HuRI, IntAct; PMID 25416956, 29892012, 32296183]; A6HIY5 [HuRI, IntAct; PMID 25416956, 29892012, 32296183]; A6JK76 [HuRI, IntAct; PMID 25416956, 29892012, 32296183]; A6K0P9 [HuRI, IntAct; PMID 25416956, 29892012, 31515488, 32296183]; Adamtsl4 [HuRI, IntAct; PMID 25416956, 32296183]; D3ZNY7 [HuRI, IntAct; PMID 25416956, 29892012, 32296183]; ENSRNOG00000068861 [HuRI, IntAct; PMID 25416956, 29892012, 32296183]; Krtap1-1 [HuRI, IntAct; PMID 27107012, 32296183]; Krtap1-3 [HuRI, IntAct; PMID 27107012, 32296183]; Krtap1-5 [HuRI, IntAct; PMID 27107012, 32296183]; Krtap10-1 [HuRI, IntAct; PMID 25416956, 29892012, 32296183]; Krtap10-10l2 [HuRI, IntAct; PMID 25416956, 29892012, 32296183]; Krtap10-1l1 [HuRI, IntAct; PMID 25416956, 29892012, 32296183]; Krtap10-8l1 [HuRI, IntAct; PMID 25416956, 29892012, 32296183]; Krtap10-9 [HuRI, IntAct; PMID 25416956, 29892012, 32296183]; Krtap3-2 [HuRI, IntAct; PMID 25416956, 29892012, 31515488, 32296183]; LOC100909494 [HuRI, IntAct; PMID 25416956, 29892012, 32296183]; Rgs20 [HuRI, IntAct; PMID 25416956, 29892012, 31515488, 32296183]

Target: Lce1g
Identifier: A0A8I5Y1U4